# Nutrient uptake > metal homeostasis > iron > chelation-based strategy uptake > phytosiderophore biosynthesis > nicotianamine synthase

Organism: Acer truncatum
Source: MapMan bin assignment (PLAZA 5.0)

Genes assigned to this bin (3):
- Atru.chr2.196
- Atru.chr7.678
- Atru.chr7.681

Identifier: 25.4.2.2.1.1
Parent bin: Nutrient uptake > metal homeostasis > iron > chelation-based strategy uptake > phytosiderophore biosynthesis
